One subsystem of AGORA2 Lachnospiraceae nov ERR1022481, a genome-scale metabolic model of Lachnospiraceae nov ERR1022481, version 2.01: 9 reactions and 10 genes.
Reactions are grouped by the subsystem they have in other AGORA2 strains.

reaction | equation | compartment | EC | gene rule | PMID
L-arabinose isomerase | L-arabinose <=> L-Ribulose | cytoplasm | 5.3.1.4 | ERR1022481.contigs.RAST.CDS.1118 | -
glucuronate isomerase (D-glucuronate) | D-glucuronate <=> D-Fructuronate | cytoplasm | 5.3.1.12 | ERR1022481.contigs.RAST.CDS.2302 | -
Mannonate oxidoreductase | D-Mannonate + NAD+ <=> D-Fructuronate + H+ + NADH | cytoplasm | 1.1.1.57 | ERR1022481.contigs.RAST.CDS.1923 | -
glucuronate isomerase (D-galacturonate) | D-Galacturonate <=> D-Tagaturonate | cytoplasm | 5.3.1.12 | ERR1022481.contigs.RAST.CDS.2302 | -
tagaturonate reductase | D-Altronate + NAD+ <=> H+ + NADH + D-Tagaturonate | cytoplasm | 1.1.1.58 | ERR1022481.contigs.RAST.CDS.2304 | -
D-mannonate hydrolyase | D-Mannonate => 2-Dehydro-3-deoxy-D-gluconate + H2O | cytoplasm | 4.2.1.8 | ERR1022481.contigs.RAST.CDS.1922 | -
2-dehydro-3-deoxygluconokinase | 2-Dehydro-3-deoxy-D-gluconate + ATP => 2-Dehydro-3-deoxy-D-gluconate 6-phosphate + ADP + H+ | cytoplasm | 2.7.1.178, 2.7.1.45 | ERR1022481.contigs.RAST.CDS.1410 or ERR1022481.contigs.RAST.CDS.3373 or ERR1022481.contigs.RAST.CDS.277 | -
L-ribulose-phosphate 4-epimerase | L-Ribulose 5-phosphate <=> D-xylulose 5-phosphate(2-) | cytoplasm | 5.1.3.4 | ERR1022481.contigs.RAST.CDS.884 | -
Rhamnulokinase | ATP + L-xylulose <=> ADP + H+ + L-Xylulose 1-phosphate | cytoplasm | 2.7.1.5 | ERR1022481.contigs.RAST.CDS.2281 | -

Genes: ERR1022481.contigs.RAST.CDS.1118, ERR1022481.contigs.RAST.CDS.1410, ERR1022481.contigs.RAST.CDS.3373, ERR1022481.contigs.RAST.CDS.277, ERR1022481.contigs.RAST.CDS.2302, ERR1022481.contigs.RAST.CDS.1923, ERR1022481.contigs.RAST.CDS.1922, ERR1022481.contigs.RAST.CDS.884, ERR1022481.contigs.RAST.CDS.2281, ERR1022481.contigs.RAST.CDS.2304

Subsystem: Pentose and glucuronate interconversions